Organism: Candidatus Methanomethylophilus alvus Mx-05, genome GCF_003711245.1 (Thermoplasmatota); 7 of 18 orthologous groups of one pathway present.

- GldA, Glycerol dehydrogenase (COG0371; EC 1.1.1.6): BKD89_RS02860 (WP_320410746.1, 362 aa)
  glycerol + NAD(+) = dihydroxyacetone + NADH + H(+)
- PksG, 3-hydroxy-3-methylglutaryl CoA synthase (COG3425; EC 2.3.3.10): BKD89_RS02775 (WP_015504450.1, 349 aa)
  acetoacetyl-CoA + acetyl-CoA + H2O = (3S)-3-hydroxy-3-methylglutaryl-CoA + CoA + H(+)
- HMG1, Hydroxymethylglutaryl-CoA reductase (COG1257; EC 1.1.1.34): BKD89_RS03910 (WP_015504677.1, 387 aa)
  (R)-mevalonate + 2 NADP(+) + CoA = (3S)-3-hydroxy-3-methylglutaryl-CoA + 2 NADPH + 2 H(+)
- ERG12, Mevalonate kinase (COG1577; EC 2.7.1.36): BKD89_RS01780 (WP_015504254.1, 336 aa)
  (R)-mevalonate + ATP = (R)-5-phosphomevalonate + ADP + H(+)
- LldD, Isopentenyl-diphosphate delta-isomerase (COG1304; EC 5.3.3.2): BKD89_RS07050 (WP_015505321.1, 358 aa)
  isopentenyl diphosphate = dimethylallyl diphosphate
- IspA, Geranylgeranyl pyrophosphate synthase (COG0142; EC 2.5.1.10): BKD89_RS01030 (WP_015504113.1, 302 aa), BKD89_RS07055 (WP_015505322.1, 327 aa)
  isopentenyl diphosphate + (2E)-geranyl diphosphate = (2E,6E)-farnesyl diphosphate + diphosphate
- IspD, 2-C-methyl-D-erythritol 4-phosphate cytidylyltransferase (COG1211; EC 2.7.7.60): BKD89_RS00405 (WP_048097673.1, 238 aa)
  2-C-methyl-D-erythritol 4-phosphate + CTP + H(+) = 4-CDP-2-C-methyl-D-erythritol + diphosphate
Not found in this genome: GlpA (COG0578), GpsA (COG0240), DAK1 (COG2376), ERG8 (COG3890), MVD1 (COG3407), Idi (COG1443), Dxr (COG0743), IspE (COG1947), IspF (COG0245), IspG (COG0821), IspH (COG0761)

Pathway or system: Isoprenoid biosynthesis.
